Hydrogen sulfide biosynthesis in Bacillus thermotolerans

Class: Sulfur metabolism. Proteins placed by automatic annotation (unreviewed entries).

Sub-pathway: sulfite from sulfate
Step 1 of 3: sulfate adenylyltransferase (EC 2.7.7.4). Genes: sat (QY95_03204, A0A0F5HN97)
  sulfate + ATP + H(+) = adenosine 5'-phosphosulfate + diphosphate [RHEA:18133]
Step 2 of 3: adenylyl-sulfate kinase (EC 2.7.1.25). Genes: cysC (QY95_03203, A0A0F5HMW3)
  adenosine 5'-phosphosulfate + ATP = 3'-phosphoadenylyl sulfate + ADP + H(+) [RHEA:24152]

Sub-pathway: hydrogen sulfide from sulfite (NADPH route)
Step 1 of 1: assimilatory sulfite reductase (NADPH) (EC 1.8.1.2). Genes: cysI (QY95_01580, A0A0F5IDB3)
  hydrogen sulfide + 3 NADP(+) + 3 H2O = sulfite + 3 NADPH + 4 H(+) [RHEA:13801]
